AGORA2 Peptoniphilus lacrimalis 315 B: Vitamin B6 metabolism
Organism: Peptoniphilus lacrimalis 315 B
8 reactions and 8 genes.
Reactions are grouped by the subsystem they have in other AGORA2 strains.

reaction | equation | compartment | EC | gene rule | PMID
4HTHRS: 4-Hydroxy-L-threonine synthase | Water + O-Phospho-4-hydroxy-L-threonine → 4-Hydroxy-L-threonine + hydrogenphosphate | cytoplasm | 4.2.3.1 | HMPREF0628_RS00265 or WP_004823781.1 | -
E4PD: Erythrose 4-phosphate dehydrogenase | D-Erythrose 4-phosphate + Water + Nicotinamide adenine dinucleotide ⇌ 4-Phospho-D-erythronate + 2 proton + Nicotinamide adenine dinucleotide - reduced | cytoplasm | 1.2.1.72 | 596330.3.414.peg | -
PERD: Erythronate 4-phosphate (4per) dehydrogenase | 4-Phospho-D-erythronate + Nicotinamide adenine dinucleotide ⇌ proton + Nicotinamide adenine dinucleotide - reduced + 2-Oxo-3-hydroxy-4-phosphobutanoate | cytoplasm | 1.1.1.290 | 596330.3.1461_4.peg | -
PYDAMK: Pyridoxamine Kinase | ATP + Pyridoxamine → ADP + proton + Pyridoxamine 5-phosphate | cytoplasm | 2.7.1.35 | WP_004823777.1 or HMPREF0628_RS00270 | -
PYAM5POr: Pyridoxamine 5-Phosphate Oxidase | Water + O2 + Pyridoxamine 5-phosphate → Hydrogen peroxide + Ammonium + Pyridoxal 5-phosphate | cytoplasm | 1.4.3.5 | HMPREF0628_RS04520 or HMPREF0628_RS06515 | -
PYDXK: Pyridoxal Kinase | ATP + Pyridoxal → ADP + proton + Pyridoxal 5-phosphate | cytoplasm | 2.7.1.35 | WP_004823777.1 or HMPREF0628_RS00270 | -
PYDXNK: Pyridoxine Kinase | ATP + Pyridoxine → ADP + proton + Pyridoxine 5-phosphate | cytoplasm | 2.7.1.35 | HMPREF0628_RS00270 or WP_004823777.1 | -
PDX5PO2: pyridoxine 5-phosphate oxidase (anaerboic | Nicotinamide adenine dinucleotide + Pyridoxine 5-phosphate → proton + Nicotinamide adenine dinucleotide - reduced + Pyridoxal 5-phosphate | cytoplasm | 1.4.3.5 | - | -